Organism: Amycolatopsis arida. Proteins placed by automatic annotation (unreviewed entries).

Member: aconitate hydratase (EC 4.2.1.3). Genes: SAMN05421810_109243 (A0A1I5ZK82)
  citrate = D-threo-isocitrate [RHEA:10336]
Member: 3-isopropylmalate dehydratase (EC 4.2.1.33). Genes: leuC (SAMN05421810_10222, A0A1I5NT22)
  (2R,3S)-3-isopropylmalate = (2S)-2-isopropylmalate [RHEA:32287]

Pathway: propanoate degradation (organic acid metabolism) in Amycolatopsis arida.
